A pathway in Canis familiaris.

How the pathway is wired (the order is not curated; it follows the arrows of the diagram):
1. IRAK1 {P} leads to IRAK4 (dashed line)
2. IRAK4 leads to TRAF6 (dashed line)
3. TRAF6 leads to MAP3K7 {P} (dashed line)
4. TRAF6 leads to MAP2K7 (dashed line)
5. MAP3K7 {P} leads to IKBKB {P} (dashed line)
6. MAP3K7 {P} leads to CHUK {P} (dashed line)
7. MAP3K7 {P} leads to PRKAA1 {T172} (dashed line)
8. IKBKB {P} leads to NFKBIA {P} (dashed line)
9. IKBKB {P} leads to HSPB1 {P} (dashed line)
10. NFKBIA {P} leads to NFKB1 (dashed line)
11. NFKBIA {P} leads to RELA {S536, S276} (dashed line)
12. NFKB1 leads to CSN2 {P} (dashed line)
13. NFKB1 leads to CFLAR (dashed line)
14. NFKB1 leads to NFKB1 (dashed line)
15. NFKB1 leads to CXCL2 RNA (dashed line)
16. NFKB1 leads to MMP13 RNA (dashed line)
17. CSN2 {P} leads to GSK3B {S9} (dashed line)
18. GSK3B {S9} leads to CTNNB1 (dashed line)
19. CTNNB1 leads to CTNNB1 (dashed line)
20. RELA {S536, S276} leads to RELA (dashed line)
21. RELA {S536, S276} leads to CXCL2 RNA (dashed line)
22. RELA leads to MMP1 RNA (dashed line)
23. HSPB1 {P} leads to CYCS (dashed line)
24. CYCS leads to CASP3 (dashed line)
25. CYCS leads to CYCS [mitochondria] (dashed line)
26. CYCS [mitochondria] leads to CYCS (dashed line)
27. CHUK {P} leads to NFKBIA {P} (dashed line)
28. MAP2K7 leads to MAPK9 {Y182, T180} (dashed line)
29. MAP2K7 leads to MAPK8 {Y185, T183} (dashed line)
30. MAP2K7 leads to MAPK3 {T202} (dashed line)
31. MAP2K7 leads to MAPK1 {Y204} (dashed line)
32. MAPK9 {Y182, T180} leads to JUN RNA (dashed line)
33. MAPK8 {Y185, T183} leads to BID (dashed line)
34. MAPK8 {Y185, T183} leads to SP1 (dashed line)
35. MAPK8 {Y185, T183} leads to JUN RNA (dashed line)
36. BID leads to BAX (dashed line)
37. BAX leads to BAX [mitochondria] (dashed line)
38. BAX leads to PTGS2 RNA (dashed line)
39. BAX [mitochondria] leads to CYCS [mitochondria] (dashed line)
40. MAPK3 {T202} leads to RPS6KB1 {T389} (dashed line)
41. RPS6KB1 {T389} leads to RPS6 {S235, S236, S240, S244} (dashed line)
42. RPS6 {S235, S236, S240, S244} leads to VEGFA RNA (dashed line)
43. MAPK1 {Y204} leads to LCK {P} (IL-1 stimulates the recruitment of IRAK1 to IL-1 receptor complex, followed by interaction of activated IRAK1 with TRAF6 in 293T cells, leading to NFKB activation.)
44. LCK {P} leads to PIK3R1 {P} (dashed line)
45. LCK {P} leads to PRKCA {P} (dashed line)
46. PIK3R1 {P} leads to AKT1 {T308, S473} (dashed line)
47. PIK3R1 {P} leads to PRKCA {P} (dashed line)
48. AKT1 {T308, S473} leads to PRKAA1 {T172} (dashed line)
49. AKT1 {T308, S473} leads to RPS6KB1 {T389} (dashed line)
50. AKT1 {T308, S473} leads to NFKB1 (dashed line)
51. IL18 leads to IL-18BP (IL-1 stimulates the interaction of MAP3K3 and TRAF6 in mouse embryonic fibroblasts(MEF) cells.; RING and zinc finger domains of TRAF6 were involved in the activation of MEKK3)
52. IL18 leads to SLC12A3 (IL-1 stimulates the recruitment of IRAK1 to IL-1 receptor complex, followed by interaction of activated IRAK1 with TRAF6 in 293T cells, leading to NFKB activation.)
53. IL37 (IL36G) leads to IL18R1 (IL-1 stimulates the recruitment of IRAK1 to IL-1 receptor complex, followed by interaction of activated IRAK1 with TRAF6 in 293T cells, leading to NFKB activation.)
54. IL18R1 -- MAPK9 {Y182, T180} + SRC {Y419, Y139} + GATA1 + MAPK14 {Y182, T180} + PRKCD {P}
55. IL18R1 leads to SLC12A3 (IL-1 stimulates the recruitment of IRAK1 to IL-1 receptor complex, followed by interaction of activated IRAK1 with TRAF6 in 293T cells, leading to NFKB activation.)
56. IL18R1 leads to NCF2 + ACACB {S79} [mitochondria] + PTEN {P} + FAS + TNF + STAT3 {Y705} + RAF1 {Y361, Y360} + GRIN2B {P} + FASLG + TNFRSF1A + RCC1L (NCF1) + TP53 + PIK3R1 {P} (dashed line)
57. IL18R1 leads to NOX1 (IL-1 stimulates the recruitment of IRAK1 to IL-1 receptor complex, followed by interaction of activated IRAK1 with TRAF6 in 293T cells, leading to NFKB activation.)
58. IL18R1 leads to MYD88 (IL-1 stimulates the recruitment of IRAK1 to IL-1 receptor complex, followed by interaction of activated IRAK1 with TRAF6 in 293T cells, leading to NFKB activation.)
59. IL18R1 leads to IRAK1 {P} (IL-1 stimulates the recruitment of IRAK1 to IL-1 receptor complex, followed by interaction of activated IRAK1 with TRAF6 in 293T cells, leading to NFKB activation.)
60. IL18R1 leads to TICAM2 (IL-1 stimulates the recruitment of IRAK1 to IL-1 receptor complex, followed by interaction of activated IRAK1 with TRAF6 in 293T cells, leading to NFKB activation.)
61. NCF2 leads to NCF2 (dashed line)
62. MYD88 leads to IRAK4 (dashed line)
63. MYD88 leads to TICAM2 (IL-1 stimulates the recruitment of IRAK1 to IL-1 receptor complex, followed by interaction of activated IRAK1 with TRAF6 in 293T cells, leading to NFKB activation.)
64. IRAK1 {P} leads to TRAF6 (IL-1 stimulates the recruitment of IRAK1 to IL-1 receptor complex, followed by interaction of activated IRAK1 with TRAF6 in 293T cells, leading to NFKB activation.)
65. FAS leads to CASP8 (IL-1 stimulates the recruitment of IRAK1 to IL-1 receptor complex, followed by interaction of activated IRAK1 with TRAF6 in 293T cells, leading to NFKB activation.)
66. FAS leads to BAD RNA {S136} (dashed line)
67. CASP8 leads to BID (dashed line)
68. BAD RNA {S136} leads to BAX (dashed line)
69. BAD RNA {S136} leads to BAD RNA (dashed line)
70. PM <-> CY
71. IL18RAP leads to NOX1 (IL-1 stimulates the recruitment of IRAK1 to IL-1 receptor complex, followed by interaction of activated IRAK1 with TRAF6 in 293T cells, leading to NFKB activation.)
72. IL18RAP leads to TICAM2 (IL-1 stimulates the recruitment of IRAK1 to IL-1 receptor complex, followed by interaction of activated IRAK1 with TRAF6 in 293T cells, leading to NFKB activation.)
73. RCC1L (NCF1) leads to RCC1L (NCF1) (dashed line)
74. PRKCD {P} leads to MAPK8 {Y185, T183} (dashed line)
75. RAF1 {Y361, Y360} leads to MAP2K7 (dashed line)
76. MAPK14 {Y182, T180} leads to MEF2A (dashed line)
77. MAPK14 {Y182, T180} leads to ATF3 RNA {T71} (dashed line)
78. MAPK14 {Y182, T180} leads to JUN RNA (dashed line)
79. MEF2A leads to PTGS2 RNA (dashed line)
80. ATF3 RNA {T71} leads to BCL2 RNA (dashed line)
81. ATF3 RNA {T71} leads to CCNA2 RNA (dashed line)
82. ATF3 RNA {T71} leads to CCNB2 RNA (dashed line)
83. vesicle -- Ligand
84. PTEN {P} leads to PIK3R1 {P} (dashed line)
85. TP53 leads to PRKAA1 {T172} (dashed line)
86. TP53 leads to BAX (dashed line)
87. Protein <-> PM
88. PRKCB {P} leads to BAX (dashed line)
89. PRKCB {P} leads to GSK3A {S21} (dashed line)
90. PRKCB {P} leads to CTNNB1 (dashed line)
91. PRKCB {P} leads to GSK3B {S9} (dashed line)
92. CY <-> MT [mitochondria]
93. PARP1 leads to NFKB1 (dashed line)
94. STAT3 {Y705} leads to STAT3 (dashed line)
95. NFATC4 {S676} leads to NFATC4 (dashed line)
96. CY <-> NU
97. GSK3B leads to GSK3B {S9} (dashed line)
98. ELAVL1 (LOC480466) leads to ELAVL1 (LOC480466) (dashed line)
99. ELAVL1 (LOC480466) leads to IMP3 (IL-1 stimulates the recruitment of IRAK1 to IL-1 receptor complex, followed by interaction of activated IRAK1 with TRAF6 in 293T cells, leading to NFKB activation.)
100. IMP3 leads to IMP3 (dashed line)
101. IL10 RNA leads to Regulates NK cell activity during Listeria infection (dashed line)
102. FAS RNA leads to Activation of intrinsic and extrinsic proapoptotic signaling (dashed line)
103. Tight-junction proteins leads to Enhances breast cancer cell migration (dashed line)
104. FADD RNA leads to Activation of intrinsic and extrinsic proapoptotic signaling (dashed line)
105. Immune process proteins leads to Induces inflammatory response (dashed line)
106. Matrix metalloproteases leads to induces ECM degradation and cardiac remodeling (dashed line)
107. Interleukins leads to Promotes Th1 response (dashed line)
108. Cell adhesion molecules leads to Increases intestinal hyperpermeability and microbial translocation (dashed line)
109. IFNG RNA leads to Induces NK cells and Th1 response (dashed line)
110. Cell cycle regulators leads to Augments liver cell proliferation (dashed line)
111. Metabolic enzymes leads to Mucosal mast cell induced Th2 response (dashed line)
112. Others leads to Mucosal mast cell differentiation Mucosal mast cell induced Th2 response (dashed line)
113. Cell death regulators leads to Pro-apoptotic reponse (dashed line)

Also drawn, without a connecting line: Protein

Members (278): IRAK1, CYCS, TRAF6, IL18RAP, IL18, BAX, IL18R1, MAPK1, CASP8, NOX1, TICAM2, SLC12A3, LCK, NFKB1, NCF1, NCF2, IMP3, LOC480466, CTNNB1, GSK3B, CCL2, CCL3, CCL4, IL18BP, IFNG, MMP3, MMP8, MMP14, MMP13, MMP9, MMP2, LTB, IL13, TIMP3, TIMP1, PTX3, IER3, TP53, MYH6, IL17RC, TRPM7, LOC100688177, FOXN3, PRCC, HSPB8, CCL5, BTG2, TNIP3, CCL1, TMEM165, BIN1, TSHZ1, MBTPS1, PTPN7, PHF20, TRPC2, MTCH1, HPS1, SLC4A7, AARS1, UCK1, ZNF219, NSMF, KCNH2, PPP1R13L, PLOD3, MEPCE, ARFGAP2, RASA3, TRPC4AP, PTMS, EEF2, TRAF1, FAS, FADD, TNFSF11, TNFRSF11B, TNFAIP2, TNFAIP3, TNF, FASLG, CLDN12, CLDN4, CLDN3, CLDN1, CLDN15, JUN, RUNX2, FOS, IRF6, KLF2, BIRC3, BAD, BCL2, BCL2L1, PTEN, PTPRZ1, CCNB2, CCNA2, CDK5R2, PLA2G7, NACA, EPB41, SYT10, ZNF444, RUSC1, CCDC9, FAM110A, ITM2C, GRN, ATF3, NFKBIA, NFKBIE, REL, NFKB2, RELA, NFKBIZ, AKT1, MAPK3, CREB1, MAPK14, PIK3R1, ELK1, MAPK8, CHUK, IKBKB, RPS6, SRC, HSPB1, CSN2, MAP3K7, GSK3A, ACACB, GRIN2B, PRKCA, PRKCB, RAF1, TNFRSF1A, MEF2A, CEBPB, GATA1, SP1, CFLAR, BID, CASP3, IRF1, MAPK9, MYD88, IL1B, IL2RA, IL10, IL12B, IL9, IL6, CCL19, CCL20, CXCL16, CXCL8, MMP1, NR1H3, ABHD16A, TACR1, SDC4, RGS16, SOCS3, EPS8, GRM7, NR4A1, SEMA6D, HCAR2, SEMA6C, ARF6, RXRB, RPTOR, S1PR4, CD36, CD83, CD81, VEGFA, CCN4, BMP2, HDGF, NOS2, LONP2, NFATC4, BSG, FN1, CNTN2, ICAM1, SPP1, ITGA2B, COL1A1, COL3A1, COL1A2, DES, MYH7, ACTA1, TMSB4X, ACTA2, SNTB1, CRYGB, LMNB2, KLC1, TF, RAE1, B2M, ABCF1, ARL4D, TOMM40, RANGAP1, PKN1, KITLG, BAZ1B, STK40, HDAC3, USP5, FBXW7, ADIPOQ, NR0B2, NDUFC1, ZDHHC7, GPAT4, HMOX1, ENO1, UGGT1, PYGB, LARS2, PLCG1, APBA2, ADAMTS5, STOML1, ZC3H12A, ZNF143, FAM186B, NRN1, SPON1, STMN1, RPS11, NPPB, NPPA, KRT31, FUT1, CA11, ANP32A, LRRFIP1, NCAPH2, ZBTB7A, RND2, ALS2, ARFGAP1, KIFC3, PWWP3A, CENPB, HOXD8, BPGM, ACADS, CPT1A, HADH, PTGS2, PPT2, ACOD1, COX17, ECH1, TGM2, PLD1, PIGT, ARG1, IRAK4, MAP2K7, STAT3, PRKAA1, PARP1, RPS6KB1, IL36G, LOC100683099, RFX5, TBX21, PRKCD

Pathway name: IL18 signaling
Canis familiaris pathway, WikiPathways WP4754
This pathway was inferred from Homo sapiens pathway WP4754.gpml (WP4754_r139833) with a 86.0% conversion rate.
Classified as: interleukin-1 signaling pathway; Interleukin mediated signaling pathway; signaling pathway in the adaptive immune response; oxidative phosphorylation pathway

Interleukin-18 (IL-18) is a member of the IL-1 family of cytokines and was initially described as an IFN-γ-inducing factor derived from anti-CD3-stimulated T-helper (Th)1 cells. IL-18 plays a significant role in the activation of hematopoietic cell types mediating both Th1 and Th2 responses and is the primary inducer of interferon-γ in these cells. The biological activity of IL-18 is mediated through its binding to the IL-18 receptor complex and activation of nuclear factor-κB (NF-κB), culminating in the production and release of several cytokines, chemokines, and cellular adhesion molecules. In certain cell types, IL-18 also activates mitogen-activated protein kinases (MAPKs) and phosphoinositide 3-kinase/ AKT serine/threonine kinase (PI3K/AKT) signaling modules leading to the production and release of proinflammatory cytokines. IL-18-mediated signaling acts as one of the vital components of the immunomodulatory cytokine networks involved in host defense, inflammation, and tissue regeneration. Albeit its biomedical importance, a comprehensive resource of IL-18 mediated signaling pathway is currently lacking. In this study, we report on the development of an integrated pathway map of IL-18/IL-18R signaling. The pathway map was developed through literature mining from published literature based on manual curation guidelines adapted from NetPath and includes information on 16 protein-protein interaction events, 38 enzyme-catalysis events, 12 protein translocation events, 26 activations/inhibition events, transcriptional regulators, 230 gene regulation events and 84 induced protein expression events.

Diagram labels: IL-18 Signaling Pathway; PLASMA MEMBRANE; LEGEND; mRNA; Protein; Label; Enzyme complex; Auto catalysis; Proteolytic cleavage; Induced catalysis; Induced activation; Induced inhibition; Translocation; Plasma membrane; Cytoplasm; Extracellular; Endosome; Endoplasmic reticulum; Golgi apparatus; Mitochondrion; Nucleus; MITOCHONDRIA; CYTOPLASM; NUCLEUS; MMP inhibitors; Chemokines; Transcription factors; Signaling proteins; NFKB family; Transport proteins; mRNA splicing; Protein synthesis; Oxidative stress; Uncategorized; Hormones; TNF family; Cytokines; Ion channels; Structural proteins; CDs; Growth factors; Deacetylases and Ubiquitinases; Phosphatases; Kinases; Protein-modifying enzymes
References:
- Rex DAB et al. (2019) A comprehensive pathway map of IL-18-mediated signalling. J Cell Commun Signal. PMID 31863285